A KEGG organism pathway
Organism: Dolichospermum compactum (Prokaryotes > Bacteria > Cyanobacteriota > Dolichospermum)
Derived from the reference map by orthology, which does not show that the pathway is active here.
Only part of this genome's gene assignments is listed here.

Reaction sequence 1 (genes listed for only part of it)
1) Tetrahydrofolate <=> 5,10-Methylenetetrahydrofolate. 5,10-Methylenetetrahydrofolate + Glycine + H2O <=> Tetrahydrofolate + L-Serine (R00945, EC 2.1.2.1). Catalysed by glycine hydroxymethyltransferase: NIES806_45400.
2) 5,10-Methylenetetrahydrofolate <=> 5,10-Methenyltetrahydrofolate. 5,10-Methylenetetrahydrofolate + NADP+ <=> 5,10-Methenyltetrahydrofolate + NADPH (R01220, EC 1.5.1.5). Catalysed by methylenetetrahydrofolate dehydrogenase (NADP+) / methenyltetrahydrofolate cyclohydrolase: NIES806_45510.
3) 5,10-Methenyltetrahydrofolate <=> 10-Formyltetrahydrofolate. 5,10-Methenyltetrahydrofolate + H2O <=> 10-Formyltetrahydrofolate + H+ (R01655, EC 3.5.4.9). Catalysed by methylenetetrahydrofolate dehydrogenase (NADP+) / methenyltetrahydrofolate cyclohydrolase: NIES806_45510.
4) 10-Formyltetrahydrofolate <=> Tetrahydrofolate. Reaction R00943.

Reaction sequence 2 (genes listed for only part of it)
1) L-Methionine => S-Adenosyl-L-methionine. Orthophosphate + Diphosphate + S-Adenosyl-L-methionine <=> ATP + L-Methionine + H2O (R00177, EC 2.5.1.6). Catalysed by S-adenosylmethionine synthetase: NIES806_07320.
2) S-Adenosyl-L-methionine => S-Adenosyl-L-homocysteine. S-Adenosyl-L-methionine + DNA cytosine <=> S-Adenosyl-L-homocysteine + 5-Methylcytosine in DNA (R04858, EC 2.1.1.37). Catalysed by DNA (cytosine-5)-methyltransferase 1: NIES806_05070, NIES806_10650, NIES806_13780, NIES806_16870, ngoBI (NIES806_18510), NIES806_18690, NIES806_25820, NIES806_26660, NIES806_28270, NIES806_28310, NIES806_47610.
3) S-Adenosyl-L-homocysteine => L-Homocysteine. S-Adenosyl-L-homocysteine + H2O <=> Adenosine + L-Homocysteine (R00192, EC 3.13.2.1). Catalysed by adenosylhomocysteinase: NIES806_09570.
4) L-Serine + L-Homocysteine => L-Cystathionine. Reaction R01290.

Further reactions
5-Methyltetrahydrofolate <=> Tetrahydrofolate. 5-Methyltetrahydrofolate + L-Homocysteine <=> Tetrahydrofolate + L-Methionine (R00946, EC 2.1.1.13). Catalysed by 5-methyltetrahydrofolate--homocysteine methyltransferase: NIES806_13710.
Tetrahydrofolate <=> 5,10-Methylenetetrahydrofolate. [Protein]-S8-aminomethyldihydrolipoyllysine + Tetrahydrofolate <=> Dihydrolipoylprotein + 5,10-Methylenetetrahydrofolate + Ammonia (R04125, EC 2.1.2.10). Catalysed by glycine cleavage system T protein (aminomethyltransferase): NIES806_42400.
5,10-Methylenetetrahydrofolate <=> Dihydrofolate. dUMP + 5,10-Methylenetetrahydrofolate <=> Dihydrofolate + dTMP (R02101, EC 2.1.1.45). Catalysed by thymidylate synthase: NIES806_19930.
Dihydrofolate <=> Tetrahydrofolate. Tetrahydrofolate + NAD+ <=> Dihydrofolate + NADH + H+ (R00936, EC 1.5.1.3). Catalysed by dihydrofolate reductase: NIES806_39780.
Dihydrofolate <=> Tetrahydrofolate. Tetrahydrofolate + NADP+ <=> Dihydrofolate + NADPH + H+ (R00939, EC 1.5.1.3). Catalysed by dihydrofolate reductase: NIES806_39780.
5,10-Methylenetetrahydrofolate => 5-Methyltetrahydrofolate. 5-Methyltetrahydrofolate + NAD+ <=> 5,10-Methylenetetrahydrofolate + NADH + H+ (R07168, EC 1.5.1.54). Catalysed by methylenetetrahydrofolate reductase (NADH): NIES806_41580.
5,10-Methenyltetrahydrofolate => Folinic acid. Folinic acid <=> 5,10-Methenyltetrahydrofolate + H2O (R02300, EC 2.1.2.10). Catalysed by glycine cleavage system T protein (aminomethyltransferase): NIES806_42400.
Folinic acid => 5,10-Methenyltetrahydrofolate. ATP + Folinic acid + H+ <=> ADP + Orthophosphate + 5,10-Methenyltetrahydrofolate (R02301, EC 6.3.3.2). Catalysed by 5-formyltetrahydrofolate cyclo-ligase: NIES806_33230.
5,10-Methenyltetrahydrofolate => Tetrahydrofolate. 5'-Phosphoribosylglycinamide + 5,10-Methenyltetrahydrofolate + H2O <=> 5'-Phosphoribosyl-N-formylglycinamide + Tetrahydrofolate (R04326, EC 2.1.2.2). Catalysed by phosphoribosylglycinamide formyltransferase 1: NIES806_32650.
10-Formyltetrahydrofolate => Tetrahydrofolate. 10-Formyltetrahydrofolate + H2O <=> Formate + Tetrahydrofolate (R00944, EC 3.5.1.10). Catalysed by formyltetrahydrofolate deformylase: NIES806_15010.
10-Formyltetrahydrofolate <=> Tetrahydrofolate. 10-Formyltetrahydrofolate + 5'-Phosphoribosylglycinamide <=> Tetrahydrofolate + 5'-Phosphoribosyl-N-formylglycinamide (R04325, EC 2.1.2.2). Catalysed by phosphoribosylglycinamide formyltransferase 1: NIES806_32650.
10-Formyltetrahydrofolate <=> Tetrahydrofolate. 10-Formyltetrahydrofolate + 1-(5'-Phosphoribosyl)-5-amino-4-imidazolecarboxamide <=> Tetrahydrofolate + 1-(5'-Phosphoribosyl)-5-formamido-4-imidazolecarboxamide (R04560, EC 2.1.2.3). Catalysed by phosphoribosylaminoimidazolecarboxamide formyltransferase / IMP cyclohydrolase: NIES806_01580.
Folate => Tetrahydrofolate. Tetrahydrofolate + 2 NAD+ <=> Folate + 2 NADH + 2 H+ (R00937, EC 1.5.1.3). Catalysed by dihydrofolate reductase: NIES806_39780.
Folate => Tetrahydrofolate. Tetrahydrofolate + 2 NADP+ <=> Folate + 2 NADPH + 2 H+ (R00940, EC 1.5.1.3). Catalysed by dihydrofolate reductase: NIES806_39780.
Folate <=> Dihydrofolate. Dihydrofolate + NAD+ <=> Folate + NADH + H+ (R02235, EC 1.5.1.3). Catalysed by dihydrofolate reductase: NIES806_39780.
Folate <=> Dihydrofolate. Dihydrofolate + NADP+ <=> Folate + NADPH + H+ (R02236, EC 1.5.1.3). Catalysed by dihydrofolate reductase: NIES806_39780.

Other genes on the map
NIES806_18180: glycine dehydrogenase [K00281; EC 1.4.4.2]
NIES806_20780: dihydrolipoamide dehydrogenase [K00382; EC 1.8.1.4]

The pathway described above: One carbon pool by folate - Dolichospermum compactum
KEGG pathway dcm00670
Class: Metabolism > Metabolism of cofactors and vitamins

Modules complete in this genome
Tetrahydrofolate biosynthesis, GTP => THF (M00126)
Glycine cleavage system (M00621)
